A KEGG organism pathway
Organism: Metamycoplasma canadense (Prokaryotes > Bacteria > Mycoplasmatota > Metamycoplasma)
Projected from a reference pathway through KEGG orthologs, so not all of it need apply to this organism.
Only part of this genome's gene assignments is listed here.

[Genes]
  trmU (MCAN360_0363): tRNA-uridine 2-sulfurtransferase [K00566; EC 2.8.1.13]
  thiI (MCAN360_0349): tRNA uracil 4-sulfurtransferase [K03151; EC 2.8.1.4]

Name of this pathway: Sulfur relay system - Metamycoplasma canadense
KEGG pathway mcan04122
Class: Genetic Information Processing > Folding, sorting and degradation
